Organism: Todus mexicanus. Proteins placed by automatic annotation (unreviewed entries).

Member: palmitoyl-CoA hydrolase (EC 3.1.2.2). Genes: Acot11 (TODMEX_R00553, A0A851D4R2)
  hexadecanoyl-CoA + H2O = hexadecanoate + CoA + H(+) [RHEA:16645]
  tetradecanoyl-CoA + H2O = tetradecanoate + CoA + H(+) [RHEA:40119]
  dodecanoyl-CoA + H2O = dodecanoate + CoA + H(+) [RHEA:30135]
  butanoyl-CoA + H2O = butanoate + CoA + H(+) [RHEA:40111]
Other members. Genes: Tmem189 (TODMEX_R00488, A0A851D7K0)

Pathway: fatty acid metabolism (lipid metabolism) in Todus mexicanus.
